Sec pathway in Kluyvera intermedia NCTC12125

Genome GCF_900635475.1 (Gammaproteobacteria); 7 of 9 orthologous groups present.

- SecA, Preprotein translocase subunit SecA (COG0653): EL028_RS13125 (WP_062771960.1, 901 aa)
- SecB, Preprotein translocase subunit SecB (COG1952): EL028_RS17840 (WP_062775830.1, 155 aa)
- SecE, Preprotein translocase subunit SecE (COG0690): EL028_RS15860 (WP_062779283.1, 127 aa)
- SecG, Protein translocase subunit SecG (COG1314): EL028_RS20060 (WP_062774195.1, 110 aa)
- SecY, Preprotein translocase subunit SecY (COG0201): EL028_RS19510 (WP_062779428.1, 443 aa)
- Srp, Signal recognition particle GTPase Srp/Ffh (COG0541): EL028_RS00460 (WP_062779234.1, 454 aa)
- YidC, Membrane protein insertase Oxa1/YidC/SpoIIIJ (COG0706): EL028_RS17085 (WP_062776669.1, 548 aa)
Not found in this genome: FtsY (COG0552), Oxa1 (COG1422)
